MapMan bin: Protein modification > phosphorylation > protein tyrosine phosphatase (PTP) superfamily > PTP phosphatase (LMW)
Species: Manihot esculenta
Database: MapMan bin assignment (MapMan store resource 540)
Identifier: 18.4.24.2
Parent bin: Protein modification > phosphorylation > protein tyrosine phosphatase (PTP) superfamily

Genes assigned to this bin (2):
- LOC110613465 (putative low molecular weight protein-tyrosine-phosphatase slr0328)
- LOC110626598 (putative low molecular weight protein-tyrosine-phosphatase slr0328)
